Pathway: Teichoic acid biosynthesis - Lysobacter soyae
KEGG pathway lsy00552
Organism: Lysobacter soyae (Prokaryotes > Bacteria > other Gammaproteobacteria > Lysobacter)
The steps and any description are KEGG's general ones. This genome's genes are matched to them by orthology.
Only part of this genome's gene assignments is listed here.
Class: Metabolism > Glycan biosynthesis and metabolism

Reactions
- di-trans,poly-cis-Undecaprenyl diphosphate => di-trans,poly-cis-Undecaprenyl phosphate. di-trans,poly-cis-Undecaprenyl diphosphate + H2O <=> di-trans,poly-cis-Undecaprenyl phosphate + Orthophosphate (R05627, EC 3.6.1.27). Catalysed by undecaprenyl-diphosphatase: H8L67_04255.
